Organism: Oryza brachyantha
Source: MapMan bin assignment (PLAZA 5.0)

Genes assigned to this bin (2):
- OB03G11230
- OB10G23190

MapMan bin: Cellular respiration > oxidative phosphorylation > cytochrome c oxidase complex > accessory assembly components > membrane insertase component COX18/Oxa1
Identifier: 2.4.5.2.6
Parent bin: Cellular respiration > oxidative phosphorylation > cytochrome c oxidase complex > accessory assembly components
